Protein translocation > nucleus > nuclear pore complex (NPC) > outer ring > scaffold nucleoporin (NUP75/85)
Solanum lycopersicum, MapMan bin assignment (MapMan store resource 539)

Identifier: 23.5.1.1.5
Parent bin: Protein translocation > nucleus > nuclear pore complex (NPC) > outer ring

Genes assigned to this bin (1):
- LOC101253512 (nuclear pore complex protein NUP85)
